Organism: Trifolium pratense
Source: MapMan bin assignment (PLAZA 5.0)

Genes assigned to this bin (2):
- TPR.G15623
- TPR.G9515

MapMan bin: Cellular respiration > pyruvate oxidation > mitochondrial pyruvate dehydrogenase complex > component E1 heterodimer > subunit beta
Identifier: 2.2.1.1.2
Parent bin: Cellular respiration > pyruvate oxidation > mitochondrial pyruvate dehydrogenase complex > component E1 heterodimer
